A KEGG organism pathway
Organism: Methanobrevibacter sp. YE315 (Prokaryotes > Archaea > Methanobacteriota > Methanobrevibacter)
The steps and any description are KEGG's general ones. This genome's genes are matched to them by orthology.

## Reactions
- (S)-3-Hydroxybutanoyl-CoA <=> Acetoacetyl-CoA. (S)-3-Hydroxybutanoyl-CoA + NAD+ <=> Acetoacetyl-CoA + NADH + H+ (R01975, EC 1.1.1.35). Catalysed by 3-hydroxyacyl-CoA dehydrogenase: TL18_07665.
- Acetoacetyl-CoA => Acetyl-CoA. 2 Acetyl-CoA <=> CoA + Acetoacetyl-CoA (R00238, EC 2.3.1.9). Catalysed by acetyl-CoA C-acetyltransferase: TL18_06755.
- Enzyme N6-(dihydrolipoyl)lysine => Enzyme N6-(lipoyl)lysine. Enzyme N6-(dihydrolipoyl)lysine + NAD+ <=> Enzyme N6-(lipoyl)lysine + NADH + H+ (R07618, EC 1.8.1.4). Catalysed by dihydrolipoyl dehydrogenase: TL18_01435.

Name of this pathway: Lysine degradation - Methanobrevibacter sp. YE315
KEGG pathway meye00310
Class: Metabolism > Amino acid metabolism
